pyruvate decarboxylation to acetyl CoA in Ectocarpus fasciculatus
Subsystem of 16bestgem Ectocarpus fasciculatus MALE, a genome-scale metabolic model of Ectocarpus fasciculatus. It holds 3 reactions and 19 genes.

- a [pyruvate dehydrogenase E2 protein] N6-dihydrolipoyl-L-lysine + NAD+ → a [pyruvate dehydrogenase E2 protein] N6-lipoyl-L-lysine + NADH + H+ in the cytosol. RXN0-1132, encoded by (E_fasciculatus_M_contig31_10416_1) or (E_fasciculatus_M_contig224_7527_1) or (E_fasciculatus_M_contig3_9990_1) or (E_fasciculatus_M_contig37_11599_1).
- pyruvate + a [pyruvate dehydrogenase E2 protein] N6-lipoyl-L-lysine + H+ → a [pyruvate dehydrogenase E2 protein] N6-S-acetyldihydrolipoyl-L-lysine + CO2 in the cytosol. RXN0-1134, encoded by (E_fasciculatus_M_contig1_55_1) or (E_fasciculatus_M_contig20_6615_1) or (E_fasciculatus_M_contig24_7991_1) or (E_fasciculatus_M_contig9_18497_1) or (E_fasciculatus_M_contig31_10416_1) or (E_fasciculatus_M_contig182_5523_1).
- CoA + a [pyruvate dehydrogenase E2 protein] N6-S-acetyldihydrolipoyl-L-lysine → acetyl-CoA + a [pyruvate dehydrogenase E2 protein] N6-dihydrolipoyl-L-lysine in the cytosol. Dihydrolipoamide S-acetyltransferase, encoded by (E_fasciculatus_M_contig221_7483_1) or (E_fasciculatus_M_contig80_17823_1) or (E_fasciculatus_M_contig202_6705_1) or (E_fasciculatus_M_contig109_1219_1) or (E_fasciculatus_M_contig6_15457_1) or (E_fasciculatus_M_contig94_18831_1) or (E_fasciculatus_M_contig80_17824_1) or (E_fasciculatus_M_contig208_6879_1) or (E_fasciculatus_M_contig182_5523_1) or (E_fasciculatus_M_contig17_5039_1) or (E_fasciculatus_M_contig14_3334_1).

Genes: E_fasciculatus_M_contig31_10416_1, E_fasciculatus_M_contig224_7527_1, E_fasciculatus_M_contig3_9990_1, E_fasciculatus_M_contig37_11599_1, E_fasciculatus_M_contig221_7483_1, E_fasciculatus_M_contig80_17823_1, E_fasciculatus_M_contig202_6705_1, E_fasciculatus_M_contig109_1219_1, E_fasciculatus_M_contig6_15457_1, E_fasciculatus_M_contig94_18831_1, E_fasciculatus_M_contig80_17824_1, E_fasciculatus_M_contig208_6879_1, E_fasciculatus_M_contig182_5523_1, E_fasciculatus_M_contig17_5039_1, E_fasciculatus_M_contig14_3334_1, E_fasciculatus_M_contig1_55_1, E_fasciculatus_M_contig20_6615_1, E_fasciculatus_M_contig24_7991_1, E_fasciculatus_M_contig9_18497_1